Thiamine diphosphate biosynthesis in Rhizobium metallidurans

Class: Cofactor biosynthesis. Proteins placed by automatic annotation (unreviewed entries).

Sub-pathway: 4-methyl-5-(2-phosphoethyl)-thiazole from 5-(2-hydroxyethyl)-4-methylthiazole
Step 1 of 1: hydroxyethylthiazole kinase (EC 2.7.1.50). Genes: thiM (GGQ67_000708, A0A7W6CL93)
  5-(2-hydroxyethyl)-4-methylthiazole + ATP = 4-methyl-5-(2-phosphooxyethyl)-thiazole + ADP + H(+) [RHEA:24212]

Sub-pathway: thiamine phosphate from 4-amino-2-methyl-5-diphosphomethylpyrimidine and 4-methyl-5-(2-phosphoethyl)-thiazole
Step 1 of 1: thiamine phosphate synthase (EC 2.5.1.3). Genes: thiE (GGQ67_000709, A0A7W6CMN5)
  2-(2-carboxy-4-methylthiazol-5-yl)ethyl phosphate + 4-amino-2-methyl-5-(diphosphooxymethyl)pyrimidine + 2 H(+) = thiamine phosphate + CO2 + diphosphate [RHEA:47848]
  2-[(2R,5Z)-2-carboxy-4-methylthiazol-5(2H)-ylidene]ethyl phosphate + 4-amino-2-methyl-5-(diphosphooxymethyl)pyrimidine + 2 H(+) = thiamine phosphate + CO2 + diphosphate [RHEA:47844]
  4-methyl-5-(2-phosphooxyethyl)-thiazole + 4-amino-2-methyl-5-(diphosphooxymethyl)pyrimidine + H(+) = thiamine phosphate + diphosphate [RHEA:22328]

Not placed at a step:
Other members. Genes: GGQ67_000710 (A0A7W6CL12)
